Organism: Quercus lobata
Source: MapMan bin assignment (PLAZA 5.0)

Genes assigned to this bin (4):
LOC115977244, QL03p029707, QL06p020826, SUVR5

MapMan bin: Chromatin organisation > post-translational histone modification > histone lysine methylation > class-V histone methyltransferase (Suvar)
Identifier: 12.3.3.6
Parent bin: Chromatin organisation > post-translational histone modification > histone lysine methylation
